# Citrate cycle (TCA cycle) - Phoxinus phoxinus (Eurasian minnow)
KEGG pathway pphx00020
Organism: Phoxinus phoxinus (Eurasian minnow)
The steps and any description are KEGG's general ones. This genome's genes are matched to them by orthology.
Only part of this genome's gene assignments is listed here.
Class: Metabolism > Carbohydrate metabolism

Citrate cycle (TCA cycle, Krebs cycle) (module M00009, partly present)
1) Acetyl-CoA + Oxaloacetate <=> Citrate. Reaction R00351.
2) Citrate <=> Isocitrate. Citrate <=> cis-Aconitate + H2O (R01325, EC 4.2.1.3). Catalysed by aconitate hydratase: aco1 (306989213), aco2 (306989293). Then: Isocitrate <=> cis-Aconitate + H2O (R01900, EC 4.2.1.3). Catalysed by aconitate hydratase: aco1, aco2. Alternatively: Citrate <=> Isocitrate (R01324, EC 4.2.1.3). Catalysed by aconitate hydratase: aco1, aco2.
3) Isocitrate => 2-Oxoglutarate. Reaction R01899 then R00268 or R00267 or R00709.
4) 2-Oxoglutarate + Enzyme N6-(lipoyl)lysine => [Dihydrolipoyllysine-residue succinyltransferase] S-succinyldihydrolipoyllysine. Reaction R00621 then R03316 or R01700.
5) [Dihydrolipoyllysine-residue succinyltransferase] S-succinyldihydrolipoyllysine <=> Succinyl-CoA + Enzyme N6-(dihydrolipoyl)lysine. Reaction R02570.
6) Enzyme N6-(dihydrolipoyl)lysine <=> Enzyme N6-(lipoyl)lysine. Enzyme N6-(dihydrolipoyl)lysine + NAD+ <=> Enzyme N6-(lipoyl)lysine + NADH + H+ (R07618, EC 1.8.1.4). Catalysed by dihydrolipoyl dehydrogenase: dld (306993904).
7) Succinyl-CoA <=> Succinate. GTP + Succinate + CoA <=> GDP + Orthophosphate + Succinyl-CoA (R00432, EC 6.2.1.4). Catalysed by succinyl-CoA synthetase alpha subunit: suclg1 (307000779); succinyl-CoA synthetase beta subunit: suclg2 (306990429), sucla2 (307007157). Alternatively: ITP + Succinate + CoA <=> IDP + Orthophosphate + Succinyl-CoA (R00727, EC 6.2.1.4). Catalysed by succinyl-CoA synthetase alpha subunit: suclg1; succinyl-CoA synthetase beta subunit: suclg2, sucla2.
8) Succinate <=> Fumarate. Reaction R02164.
9) Fumarate <=> (S)-Malate. (S)-Malate <=> Fumarate + H2O (R01082, EC 4.2.1.2). Catalysed by fumarate hydratase, class II: fh (306989381).
10) (S)-Malate <=> Oxaloacetate. (S)-Malate + NAD+ <=> Oxaloacetate + NADH + H+ (R00342, EC 1.1.1.37). Catalysed by malate dehydrogenase: mdh2 (306991658).

Further reactions
- Pyruvate => Oxaloacetate. ATP + Pyruvate + HCO3- <=> ADP + Orthophosphate + Oxaloacetate (R00344, EC 6.4.1.1). Catalysed by pyruvate carboxylase: pcxa (306985119), pcxb (306985841).
